N(7)-methylguanine-tRNA biosynthesis in Pseudoalteromonas porphyrae

Class: tRNA modification. Proteins placed by automatic annotation (unreviewed entries).

Member: tRNA (guanine(46)-N(7))-methyltransferase (EC 2.1.1.33). Genes: trmB (ADS77_04895, A0A0N0M1G5)
  guanosine(46) in tRNA + S-adenosyl-L-methionine = N(7)-methylguanosine(46) in tRNA + S-adenosyl-L-homocysteine [RHEA:42708]
